MapMan bin: Protein biosynthesis > aminoacyl-tRNA synthetase activities > glutamyl-tRNA-dependent amidotransferase complex > component GatA
Species: Anthoceros agrestis
Database: MapMan bin assignment (PLAZA 5.0)
Identifier: 17.2.8.1
Parent bin: Protein biosynthesis > aminoacyl-tRNA synthetase activities > glutamyl-tRNA-dependent amidotransferase complex

Genes assigned to this bin (1):
- AagrBONN_evm.TU.Sc2ySwM_368.1898
